One subsystem of EMBL GEMs Hymenobacter terrenus MIMtkLc17, a genome-scale metabolic model of Hymenobacter terrenus MIMtkLc17: 3 reactions and 3 genes.
The model file names no subsystems; reactions are grouped by the subsystem or pathway that their identifiers have in BiGG, VMH, KEGG or MetaCyc, so a group may be only a fragment of its pathway.

1. ACP1 FMN, EC 3.1.3.2
   FMN + H2O -> Phosphate + Riboflavin  (cytosol)
   Genes: WP_046242627.1

2. GTP cyclohydrolase II
   GTP + 3 H2O -> Formate + 2 H+ + Diphosphate + 2 5 Diamino 6 hydroxy 4 5 phosphoribosylamino pyrimidine  (cytosol)
   Genes: WP_046242461.1

3. Diaminohydroxyphosphoribosylaminopyrimidine deaminase
   H+ + H2O + 2 5 Diamino 6 hydroxy 4 5 phosphoribosylamino pyrimidine -> 5-Amino-6-(5'-phosphoribosylamino)uracil + Ammonium  (cytosol)
   Genes: WP_046243624.1

Subsystem: Riboflavin metabolism